A KEGG organism pathway
Organism: Selenomonas timonae (Prokaryotes > Bacteria > other Bacillota > Selenomonas)
Derived from the reference map by orthology, which does not show that the pathway is active here.
Only part of this genome's gene assignments is listed here.

Genes:
H1B31_00320: ABC transporter ATP-binding protein [K02031]
secA (H1B31_03145): preprotein translocase subunit SecA [K03070; EC 7.4.2.8]
secE (H1B31_06235): preprotein translocase subunit SecE [K03073]
secG (H1B31_00490): preprotein translocase subunit SecG [K03075]
secY (H1B31_05100): preprotein translocase subunit SecY [K03076]
ffh (H1B31_06960): signal recognition particle subunit SRP54 [K03106; EC 3.6.5.4]
ftsY (H1B31_09370): fused signal recognition particle receptor [K03110]
yajC (H1B31_07420): preprotein translocase subunit YajC [K03210]
H1B31_02890: membrane protein insertase YidC [K03217]
hfq (H1B31_10950): host factor-I protein [K03666]
ribD (H1B31_05230): diaminohydroxyphosphoribosylaminopyrimidine deaminase / 5-amino-6-(5-phosphoribosylamino)uracil reductase [K11752; EC 3.5.4.26, 1.1.1.193]

Name of this pathway: Quorum sensing - Selenomonas timonae
KEGG pathway stim02024
Class: Cellular Processes > Cellular community - prokaryotes

Quorum sensing (QS) is a regulatory system that allows bacteria to share information about cell density and adjust gene expression accordingly. All QS bacteria produce and release chemical signal molecules called autoinducers (AIs) that increase in concentration as a function of cell density. The most commonly studied AIs belong to one of the following three categories: acylated homoserine lactones, also referred to as AI-1, used by Gram-negative bacteria; peptide signals, used by Gram-positive bacteria; and AI-2, used by both Gram-negative and Gram-positive bacteria. QS can be divided into at least 4 steps: production of AIs by the bacterial cell; release of AIs, either actively or passively, into the surrounding environment; recognition of AIs by specific receptors; and leading to changes in gene regulation once they exceed a threshold concentration. The processes controlled by QS include virulence, competence, conjugation, antibiotic production, motility, sporulation, and biofilm formation.
